Organism: Hansschlegelia quercus. Proteins placed by automatic annotation (unreviewed entries).

Other members. Genes: efp (EYR15_15160, A0A4Q9GAK9)

Pathway: polypeptide chain elongation (protein biosynthesis) in Hansschlegelia quercus.
